Type IVB secretion/DNA transfer system in Glaciibacter superstes SW19

Genome GCF_030866825.1 (Actinomycetota); 1 of 7 orthologous groups present.

- DotG, Type IVB secretion/DNA transfer system protein DotG/IcmE, contains pentapeptide repeats (COG1357): QU604_RS06755 (WP_308468040.1, 219 aa), QU604_RS15575 (WP_308465530.1, 286 aa)
Not found in this genome: DotC (COG6034), DotD (COG6035), DotE (COG6036), DotF (COG6037), DotH (COG6038), DotN (COG6039)
